Bile acid biosynthesis in Pterocles gutturalis

Class: Lipid metabolism. Proteins placed by automatic annotation (unreviewed entries).

Member: cholesterol 7alpha-monooxygenase (EC 1.14.14.23). Genes: N339_08157 (A0A093C0L3)
  cholesterol + reduced [NADPH--hemoprotein reductase] + O2 = 7alpha-hydroxycholesterol + oxidized [NADPH--hemoprotein reductase] + H2O + H(+) [RHEA:21812]
